Aminoacyl-tRNA biosynthesis - Aminipila luticellarii
KEGG pathway amij00970
Organism: Aminipila luticellarii (Prokaryotes > Bacteria > Clostridia > Aminipila)
Genes are placed on KEGG's reference pathway by orthology. The organism may not use every step.
Class: Genetic Information Processing > Translation

Reactions
  L-Tyrosine => L-Tyrosyl-tRNA(Tyr). ATP + L-Tyrosine + tRNA(Tyr) <=> AMP + Diphosphate + L-Tyrosyl-tRNA(Tyr) (R02918, EC 6.1.1.1). Catalysed by tyrosyl-tRNA synthetase: EQM06_01150.
  L-Alanine => L-Alanyl-tRNA. ATP + L-Alanine + tRNA(Ala) <=> AMP + Diphosphate + L-Alanyl-tRNA (R03038, EC 6.1.1.7). Catalysed by alanyl-tRNA synthetase: alaS (EQM06_06220), EQM06_11605.
  L-Arginine => L-Arginyl-tRNA(Arg). ATP + L-Arginine + tRNA(Arg) <=> AMP + Diphosphate + L-Arginyl-tRNA(Arg) (R03646, EC 6.1.1.19). Catalysed by arginyl-tRNA synthetase: EQM06_08735.
  L-Asparagine => L-Asparaginyl-tRNA(Asn). ATP + L-Asparagine + tRNA(Asn) <=> AMP + Diphosphate + L-Asparaginyl-tRNA(Asn) (R03648, EC 6.1.1.22). Catalysed by asparaginyl-tRNA synthetase: EQM06_10165.
  L-Cysteine => L-Cysteinyl-tRNA(Cys). ATP + L-Cysteine + tRNA(Cys) <=> AMP + Diphosphate + L-Cysteinyl-tRNA(Cys) (R03650, EC 6.1.1.16). Catalysed by cysteinyl-tRNA synthetase: EQM06_10090.
  L-Glutamine => Glutaminyl-tRNA. ATP + L-Glutamine + tRNA(Gln) <=> AMP + Diphosphate + Glutaminyl-tRNA (R03652, EC 6.1.1.18). Catalysed by glutaminyl-tRNA synthetase: EQM06_12040.
  Glycine => Glycyl-tRNA(Gly). ATP + Glycine + tRNA(Gly) <=> AMP + Diphosphate + Glycyl-tRNA(Gly) (R03654, EC 6.1.1.14). Catalysed by glycyl-tRNA synthetase: EQM06_05395.
  L-Histidine => L-Histidyl-tRNA(His). ATP + L-Histidine + tRNA(His) <=> AMP + Diphosphate + L-Histidyl-tRNA(His) (R03655, EC 6.1.1.21). Catalysed by histidyl-tRNA synthetase: EQM06_06310.
  L-Isoleucine => L-Isoleucyl-tRNA(Ile). ATP + L-Isoleucine + tRNA(Ile) <=> AMP + Diphosphate + L-Isoleucyl-tRNA(Ile) (R03656, EC 6.1.1.5). Catalysed by isoleucyl-tRNA synthetase: EQM06_04825.
  L-Leucine => L-Leucyl-tRNA. ATP + L-Leucine + tRNA(Leu) <=> AMP + Diphosphate + L-Leucyl-tRNA (R03657, EC 6.1.1.4). Catalysed by leucyl-tRNA synthetase: EQM06_06285.
  L-Lysine => L-Lysyl-tRNA. ATP + L-Lysine + tRNA(Lys) <=> AMP + Diphosphate + L-Lysyl-tRNA (R03658, EC 6.1.1.6). Catalysed by lysyl-tRNA synthetase, class II: lysS (EQM06_10240).
  L-Methionine => L-Methionyl-tRNA. ATP + L-Methionine + tRNA(Met) <=> AMP + Diphosphate + L-Methionyl-tRNA (R03659, EC 6.1.1.10). Catalysed by methionyl-tRNA synthetase: metG (EQM06_10350).
  L-Methionyl-tRNA + 10-Formyltetrahydrofolate <=> Tetrahydrofolate + N-Formylmethionyl-tRNA (R03940, EC 2.1.2.9). Catalysed by methionyl-tRNA formyltransferase: EQM06_08025.
  L-Phenylalanine => L-Phenylalanyl-tRNA(Phe). ATP + L-Phenylalanine + tRNA(Phe) <=> AMP + Diphosphate + L-Phenylalanyl-tRNA(Phe) (R03660, EC 6.1.1.20). Catalysed by phenylalanyl-tRNA synthetase alpha chain: EQM06_08760; phenylalanyl-tRNA synthetase beta chain: EQM06_08755.
  L-Proline => L-Prolyl-tRNA(Pro). ATP + L-Proline + tRNA(Pro) <=> AMP + Diphosphate + L-Prolyl-tRNA(Pro) (R03661, EC 6.1.1.15). Catalysed by prolyl-tRNA synthetase: EQM06_10115.
  L-Serine => L-Seryl-tRNA(Ser). ATP + L-Serine + tRNA(Ser) <=> AMP + Diphosphate + L-Seryl-tRNA(Ser) (R03662, EC 6.1.1.11). Catalysed by seryl-tRNA synthetase: EQM06_12415.
  L-Threonine => L-Threonyl-tRNA(Thr). ATP + L-Threonine + tRNA(Thr) <=> AMP + Diphosphate + L-Threonyl-tRNA(Thr) (R03663, EC 6.1.1.3). Catalysed by threonyl-tRNA synthetase: thrS (EQM06_07930).
  L-Tryptophan => L-Tryptophanyl-tRNA(Trp). ATP + L-Tryptophan + tRNA(Trp) <=> AMP + Diphosphate + L-Tryptophanyl-tRNA(Trp) (R03664, EC 6.1.1.2). Catalysed by tryptophanyl-tRNA synthetase: trpS (EQM06_00050).
  L-Valine => L-Valyl-tRNA(Val). ATP + L-Valine + tRNA(Val) <=> AMP + Diphosphate + L-Valyl-tRNA(Val) (R03665, EC 6.1.1.9). Catalysed by valyl-tRNA synthetase: EQM06_03690.
  L-Aspartate => L-Aspartyl-tRNA(Asp). tRNA(Asp) + L-Aspartate + ATP <=> L-Aspartyl-tRNA(Asp) + Diphosphate + AMP (R05577, EC 6.1.1.12). Catalysed by aspartyl-tRNA synthetase: aspS (EQM06_06305).
  L-Glutamate => L-Glutamyl-tRNA(Glu). tRNA(Glu) + L-Glutamate + ATP <=> L-Glutamyl-tRNA(Glu) + Diphosphate + AMP (R05578, EC 6.1.1.17). Catalysed by glutamyl-tRNA synthetase: EQM06_01275.
  L-Serine => L-Seryl-tRNA(Sec). ATP + L-Serine + tRNA(Sec) <=> AMP + Diphosphate + L-Seryl-tRNA(Sec) (R08218, EC 6.1.1.11). Catalysed by seryl-tRNA synthetase: EQM06_12415.

Other genes on the map
  EQM06_00565: tRNA-Ala [K14218]
  EQM06_03535: tRNA-Ala [K14218]
  EQM06_04445: tRNA-Ala [K14218]
  EQM06_06905: tRNA-Ala [K14218]
  EQM06_06920: tRNA-Ala [K14218]
  EQM06_08940: tRNA-Ala [K14218]
  EQM06_00620: tRNA-Arg [K14219]
  EQM06_02460: tRNA-Arg [K14219]
  EQM06_07480: tRNA-Arg [K14219]
  EQM06_08080: tRNA-Arg [K14219]
  EQM06_08150: tRNA-Arg [K14219]
  EQM06_08185: tRNA-Asn [K14220]
  EQM06_08715: tRNA-Asn [K14220]
  EQM06_08105: tRNA-Asp [K14221]
  EQM06_08175: tRNA-Asp [K14221]
  EQM06_08505: tRNA-Asp [K14221]
  EQM06_08490: tRNA-Cys [K14222]
  EQM06_08075: tRNA-Gln [K14223]
  EQM06_08495: tRNA-Gln [K14223]
  EQM06_04400: tRNA-Glu [K14224]
  EQM06_04435: tRNA-Glu [K14224]
  EQM06_04460: tRNA-Glu [K14224]
  EQM06_08085: tRNA-Gly [K14225]
  EQM06_08090: tRNA-Gly [K14225]
  EQM06_08155: tRNA-Gly [K14225]
  EQM06_08160: tRNA-Gly [K14225]
  EQM06_11310: tRNA-Gly [K14225]
  EQM06_08500: tRNA-His [K14226]
  EQM06_04385: tRNA-Ile [K14227]
  EQM06_12295: tRNA-Ile [K14227]
  EQM06_02945: tRNA-Leu [K14228]
  EQM06_04405: tRNA-Leu [K14228]
  EQM06_04465: tRNA-Leu [K14228]
  EQM06_06350: tRNA-Leu [K14228]
  EQM06_06355: tRNA-Leu [K14228]
  EQM06_08710: tRNA-Leu [K14228]
  EQM06_08070: tRNA-Lys [K14229]
  EQM06_08145: tRNA-Lys [K14229]
  EQM06_12450: tRNA-Lys [K14229]
  EQM06_12455: tRNA-Lys [K14229]
  EQM06_08120: tRNA-Met [K14230]
  EQM06_08515: tRNA-Met [K14230]
  EQM06_08705: tRNA-Met [K14230]
  EQM06_08060: tRNA-Phe [K14231]
  EQM06_08115: tRNA-Phe [K14231]
  EQM06_08065: tRNA-Pro [K14232]
  EQM06_08125: tRNA-Pro [K14232]
  EQM06_11475: tRNA-Pro [K14232]
  EQM06_01295: tRNA-Ser [K14233]
  EQM06_07010: tRNA-Ser [K14233]
  EQM06_08135: tRNA-Ser [K14233]
  EQM06_08140: tRNA-Ser [K14233]
  EQM06_08100: tRNA-Thr [K14234]
  EQM06_08170: tRNA-Thr [K14234]
  EQM06_10050: tRNA-Thr [K14234]
  EQM06_11480: tRNA-Thr [K14234]
  EQM06_08130: tRNA-Trp [K14235]
  EQM06_08095: tRNA-Tyr [K14236]
  EQM06_08165: tRNA-Tyr [K14236]
  EQM06_08110: tRNA-Val [K14237]
  EQM06_08180: tRNA-Val [K14237]
  EQM06_08510: tRNA-Val [K14237]
